One subsystem of Zymoseptoria_brevis_gca_000966595.ASM96659v1-M-810.5470989025257 (icakin/zt-temperature-prothioconazole), a genome-scale metabolic model of Zymoseptoria brevis: 5 reactions and 1 gene.
The model file names no subsystems; reactions are grouped by the subsystem or pathway that their identifiers have in BiGG, VMH, KEGG or MetaCyc, so a group may be only a fragment of its pathway.

- 2 ferrocytochrome b5 + dioxygen + palmitoyl-CoA(4-) + 2 H+ → 2 H2O + (9Z)-palmitoleoyl-CoA + 2 ferricytochrome b5 in the cytosol. acyl-CoA desaturase (1.14.19.1), encoded by KJX98844.
- 2 ferrocytochrome b5 + dioxygen + stearoyl-CoA(4-) + 2 H+ → 2 H2O + 2 ferricytochrome b5 + (9Z)-oleoyl-CoA in the cytosol. acyl-CoA desaturase (1.14.19.1), encoded by KJX98844.
- 2 ferrocytochrome b5 + dioxygen + (9Z)-oleoyl-CoA + 2 H+ → 2 ferricytochrome b5 + (9Z,12Z)-linoleoyl-CoA + 2 H2O in the cytosol. acyl-CoA desaturase (1.14.19.1), encoded by KJX98844.
- 2 ferrocytochrome b5 + 2 H+ + (9Z,12Z)-linoleoyl-CoA + dioxygen → 2 ferricytochrome b5 + 2 H2O + (9Z,12Z,15Z)-alpha-linolenoyl-CoA in the cytosol. acyl-CoA desaturase (1.14.19.1), encoded by KJX98844.
- behenoyl-CoA(4-) + H2O → behenate + coenzyme A(4-) + H+ in the peroxisome. Docosanoyl-CoA + H2O <=> CoA + Docosanoic acid (3.1.2.-), no gene assigned.

Subsystem: Biosynthesis of unsaturated fatty acids